3-deoxy-D-manno-octulosonate biosynthesis in Hymenobacter elongatus

Class: Carbohydrate biosynthesis. Proteins placed by automatic annotation (unreviewed entries).

Sub-pathway: 3-deoxy-D-manno-octulosonate from D-ribulose 5-phosphate
Step 2 of 3: 3-deoxy-8-phosphooctulonate synthase (EC 2.5.1.55). Genes: E5J99_10485 (A0A4Z0PL87)
  D-arabinose 5-phosphate + phosphoenolpyruvate + H2O = 3-deoxy-alpha-D-manno-2-octulosonate-8-phosphate + phosphate [RHEA:14053]
